A KEGG organism pathway
Organism: Leminorella richardii (Prokaryotes > Bacteria > Enterobacteria > Leminorella)
Projected from a reference pathway through KEGG orthologs, so not all of it need apply to this organism.

Reactions:
L-Glutamate => L-Glutamyl 5-phosphate. ATP + L-Glutamate <=> ADP + L-Glutamyl 5-phosphate (R00239, EC 2.7.2.11). Catalysed by glutamate 5-kinase: proB (NCTC12151_02399).
L-Glutamyl 5-phosphate => L-Glutamate 5-semialdehyde. L-Glutamate 5-semialdehyde + Orthophosphate + NADP+ <=> L-Glutamyl 5-phosphate + NADPH + H+ (R03313, EC 1.2.1.41). Catalysed by glutamate-5-semialdehyde dehydrogenase: proA_4 (NCTC12151_02398).

Name of this pathway: Carbapenem biosynthesis - Leminorella richardii
KEGG pathway lri00332
Class: Metabolism > Biosynthesis of other secondary metabolites
